Organism: Streptococcus intermedius B196. Proteins placed by automatic annotation (unreviewed entries).

Sub-pathway: UDP from UMP (UMPK route)
Step 1 of 1: UMP kinase (EC 2.7.4.22). Genes: pyrH (SIR_1161, T1ZGD0)
  UMP + ATP = UDP + ADP [RHEA:24400]

Sub-pathway: CTP from UDP
Step 2 of 2: CTP synthase (glutamine hydrolyzing) (EC 6.3.4.2). Genes: pyrG2 (SIR_1514, T1ZG98)
  UTP + L-glutamine + ATP + H2O = CTP + L-glutamate + ADP + phosphate + 2 H(+) [RHEA:26426]
  UTP + NH4(+) + ATP = CTP + ADP + phosphate + 2 H(+) [RHEA:16597]
  L-glutamine + H2O = L-glutamate + NH4(+) [RHEA:15889]

Pathway: CTP biosynthesis via de novo pathway (pyrimidine metabolism) in Streptococcus intermedius B196.
